Organism: Zea mays
Source: MapMan bin assignment (PLAZA 5.0)

Subgroup 1 (382):
LOC541984 LOC100284144 LOC103645186 LOC100272559 LOC103634565 LOC100217255 LOC100272309 LOC100191553 LOC100191442 LOC100383936 Zm00001eb331730 LOC100279472 LOC103637601 LOC100279906 LOC100170244 LOC100282596 LOC100283719 LOC103630734 LOC100279788 Zm00001eb341190 LOC100193216 LOC103653150 Zm00001eb203340 LOC100383211 LOC100281562
LOC100272466 LOC103653664 LOC100304207 LOC103653907 LOC100272915 LOC103627234 LOC103639315 Zm00001eb285770 Zm00001eb265140 LOC100282229 LOC100274267 LOC100284889 LOC100216604 LOC100284381 LOC103626372 LOC100279362 LOC100279188 LOC100281502 LOC100192681 LOC103638392 LOC100170243 LOC100281150 LOC103646378 LOC103625986 LOC100191396
LOC107546767 LOC100304296 LOC100280669 LOC100272564 LOC100383857 LOC103635071 LOC100279391 LOC109939520 LOC113687189 LOC103648198 LOC100283106 LOC103633066 LOC100191157 LOC100285970 LOC103629598 LOC103651370 LOC100279324 LOC100283629 LOC103653432 LOC103632908 LOC100281540 LOC100280861 LOC100384053 LOC100191406 LOC100191616
LOC100272434 LOC103639995 LOC103648421 LOC100282675 LOC100191719 LOC103647901 Zm00001eb250410 LOC100273809 LOC100191809 Zm00001eb265580 LOC103639318 LOC100193596 LOC100281972 LOC100384078 LOC100283413 LOC103629697 LOC100501378 LOC100281301 LOC103634508 Zm00001eb198070 LOC103626988 LOC100383341 LOC100281409 LOC103654776 LOC100192826
LOC100274688 LOC100304262 LOC100277474 LOC100285689 LOC100274562 Zm00001eb248510 LOC100192737 LOC103633177 LOC100502260 Zm00001eb383460 LOC100193789 LOC100170242 LOC103637786 Zm00001eb166380 LOC100283118 LOC100274494 LOC103627250 LOC103630485 LOC103642202 LOC100283253 LOC103650967 LOC100383370 LOC100279034 LOC100282919 LOC103625820
LOC100193231 LOC100282870 LOC118473323 LOC103646651 LOC100275385 LOC100280896 LOC100280549 LOC100194220 LOC103650422 LOC100277549 LOC103627581 LOC100217218 LOC100283384 LOC103653331 LOC107403155 LOC103627767 LOC100191485 LOC100282936 LOC103635082 LOC100282170 LOC100281612 LOC100273800 LOC103650460 LOC100217100 LOC100857003
LOC100383634 LOC103626898 LOC100285907 LOC107326008 LOC100383284 LOC103635779 LOC100273075 Zm00001eb383420 LOC100283953 Zm00001eb327570 LOC100281673 LOC100281720 LOC100284762 LOC100193371 LOC103654086 LOC100282425 LOC103638198 LOC100170245 LOC100284524 LOC100273409 Zm00001eb165360 LOC100280112 LOC100284836 LOC100282498 LOC100273652
LOC542600 LOC107275242 LOC100274527 Zm00001eb313170 LOC100285571 LOC103627577 LOC103651059 LOC100304346 LOC100284937 LOC103655466 LOC100274458 LOC103641925 Zm00001eb130370 LOC100283429 LOC103632881 LOC109945325 LOC100382173 LOC100283749 LOC100502346 LOC103630329 LOC100280476 LOC100281455 LOC103654657 Zm00001eb102870 Zm00001eb120050
LOC103643720 LOC103633130 LOC100191487 LOC100381535 LOC103656056 LOC100382345 LOC100273438 LOC100216999 LOC115565779 LOC100194187 LOC103642333 LOC100279782 LOC100191865 LOC100281917 LOC100281056 LOC103638148 LOC100280415 LOC100279516 LOC100274803 LOC100285755 LOC100284415 LOC100192052 LOC103631781 Zm00001eb309470 LOC103641784
LOC103647191 LOC100284488 LOC100384009 LOC100283782 LOC100285415 LOC118473512 LOC100285090 LOC109941568 LOC100272794 LOC103637698 LOC100283712 LOC100280561 LOC103626393 LOC103633134 LOC100194163 LOC103629913 LOC100281234 LOC100282569 LOC107521953 LOC100280560 LOC103629547 LOC101202705 LOC100286180 LOC100502487 LOC103638844
LOC100279328 LOC100286356 LOC103650877 LOC100170241 LOC100193166 LOC103649729 LOC103627714 LOC103639406 LOC100281500 LOC100192844 Zm00001eb297810 LOC103654420 LOC103641501 LOC103633431 LOC100501573 LOC100286373 LOC101027191 LOC100381983 LOC100192908 LOC103647287 LOC100281075 LOC100384278 Zm00001eb358280 LOC100281740 LOC100286029
LOC100280990 LOC103641943 LOC100281338 LOC100217249 LOC103640533 LOC100281489 Zm00001eb423760 LOC100276421 LOC103637803 LOC103637965 LOC100278886 LOC103645245 LOC100381946 LOC103631726 LOC100281133 LOC107305680 LOC100191921 Zm00001eb073620 LOC103633603 LOC100193211 LOC103637047 LOC103630690 LOC100276679 LOC100192054 LOC103654184
Zm00001eb371270 LOC103653528 LOC100193667 LOC100280750 LOC100281635 LOC100502486 LOC100193125 LOC103628699 LOC100383455 LOC103631276 LOC100381933 LOC100273449 Zm00001eb360710 LOC103654076 LOC100284401 LOC100383448 LOC100283571 LOC100501644 LOC100193248 LOC100279838 LOC103644871 LOC100381884 LOC100194405 LOC100286280 LOC103638836
LOC103633202 Zm00001eb371600 LOC103627315 LOC100191292 LOC100501539 Zm00001eb204430 LOC100192058 LOC100279741 LOC100281470 LOC100280727 LOC103646011 LOC100284185 LOC100382057 LOC103633744 LOC100282035 LOC100281993 LOC103650913 LOC100281122 LOC103626504 LOC100192741 LOC100381407 LOC100285712 LOC100280330 LOC103650429 LOC100282914
LOC100382963 LOC100279995 LOC100382860 LOC100193523 LOC100281593 LOC100192071 LOC103640000 LOC100304255 LOC100281187 LOC100192846 LOC103654019 LOC100126941 LOC100193856 LOC100285033 LOC100194362 LOC100194240 LOC100280854 LOC100284483 LOC103635788 LOC100216907 LOC100280826 ATL22 LOC103640871 LOC100194121 LOC103641081
LOC100282389 LOC103647645 LOC100285097 LOC103636544 LOC103640726 LOC100194137 LOC100284205

SUMO (20):
- LOC100192832 (uncharacterized LOC100192832)
- LOC100217275 (uncharacterized LOC100217275)
- LOC100277211 (uncharacterized LOC100277211)
- LOC100278135 (uncharacterized LOC100278135)
- LOC100278764 (uncharacterized LOC100278764)
- LOC100281934 (ubiquitin-like protein SMT3)
- LOC100281954 (uncharacterized LOC100281954)
- LOC100282735 (ubiquitin-conjugating enzyme E2 I)
- LOC100283731 (SUMO-conjugating enzyme SCE1)
- LOC100284284 (uncharacterized LOC100284284)
- LOC100304088 (ubiquitin-conjugating enzyme E2 I)
- LOC100381570 (uncharacterized LOC100381570)
- LOC103633333 (uncharacterized LOC103633333)
- LOC103635939 (E3 SUMO-protein ligase SIZ1)
- LOC103637558 (SUMO-conjugating enzyme SCE1)
- LOC103639085 (SUMO-conjugating enzyme SCE1)
- LOC103646037 (SUMO-conjugating enzyme SCE1)
- LOC103647788 (SUMO-activating enzyme subunit 2)
- LOC103651650 (E3 SUMO-protein ligase SIZ2)
- Zm00001eb301900

RUB/NEDD8 (14):
- LOC103629697 (ubiquitin-NEDD8-like protein RUB2)
- LOC103635660 (ubiquitin-NEDD8-like protein RUB2)
- LOC542170 (putative ubiquitin-conjugating enzyme family)
- LOC542169 (NEDD8-activating enzyme E1 regulatory subunit AXR1)
- LOC100283814 (DCN1-like protein 2)
- LOC103649912 (RING-box protein 1a)
- LOC100192928 (uncharacterized LOC100192928)
- LOC100193236 (uncharacterized LOC100193236)
- LOC103634739 (RING-box protein 1-like)
- LOC100194017 (Defective in cullin neddylation protein)
- Zm00001eb284220
- LOC100282222 (uncharacterized LOC100282222)
- LOC100286302 (NEDD8-conjugating enzyme Ubc12-like)
- LOC100283559 (uncharacterized LOC100283559)

MUB (16):
LOC100192585, LOC100192684, LOC100192813, LOC100280571, LOC100281830, LOC100282506, LOC100285333, LOC100285413, LOC100286223, LOC103636545, LOC103639057, LOC103651070, LOC103654927, LOC541665, Zm00001eb194330, Zm00001eb421240

UFM (4):
LOC103629212, LOC100285075, LOC100282359, LOC100282472

URM (1):
- Zm00001eb320180

Cullin-based ubiquitylation complexes (149):
LOC100191252, LOC100191305, LOC100191568, LOC100191618, LOC100191714, LOC100192674, LOC100192928, LOC100193107, LOC100193493, LOC100194037, LOC100194199, LOC100217158, LOC100272403, LOC100272712, LOC100272942, LOC100273191, LOC100273585, LOC100273625, LOC100273637, LOC100273813, LOC100273820, LOC100274226, LOC100274332, LOC100274363, LOC100274431,
LOC100277653, LOC100278373, LOC100279255, LOC100279342, LOC100279399, LOC100279448, LOC100279556, LOC100279559, LOC100279832, LOC100279869, LOC100279936, LOC100280048, LOC100280174, LOC100280264, LOC100280388, LOC100280529, LOC100280725, LOC100280827, LOC100280942, LOC100281105, LOC100281161, LOC100281265, LOC100281541, LOC100281544, LOC100281583,
LOC100281615, LOC100282225, LOC100282249, LOC100282400, LOC100282557, LOC100283299, LOC100283601, LOC100283917, LOC100284044, LOC100284249, LOC100284270, LOC100284563, LOC100284879, LOC100284959, LOC100285179, LOC100285216, LOC100285258, LOC100285517, LOC100285680, LOC100285742, LOC100285757, LOC100285914, LOC100285938, LOC100286031, LOC100286122,
LOC100304273, LOC100304332, LOC100381774, LOC100382494, LOC100382519, LOC100383858, LOC100383873, LOC100384196, LOC100384276, LOC100384626, LOC100501153, LOC100501379, LOC100501431, LOC100501928, LOC103625822, LOC103626964, LOC103627724, LOC103630537, LOC103630579, LOC103631824, LOC103632351, LOC103632767, LOC103633298, LOC103633528, LOC103634486,
LOC103634739, LOC103635349, LOC103635427, LOC103635893, LOC103636244, LOC103638875, LOC103639549, LOC103639617, LOC103640570, LOC103640946, LOC103641176, LOC103641392, LOC103641829, LOC103643714, LOC103647160, LOC103647870, LOC103648145, LOC103648149, LOC103648178, LOC103649432, LOC103649912, LOC103650468, LOC103650561, LOC103650693, LOC103652234,
LOC103652383, LOC103652419, LOC103654475, LOC109939163, LOC109943104, LOC109945355, LOC118474115, stiff1, Zm00001eb051260, Zm00001eb114900, Zm00001eb124590, Zm00001eb129170, Zm00001eb132330, Zm00001eb150610, Zm00001eb179930, Zm00001eb197560, Zm00001eb248120, Zm00001eb293930, Zm00001eb313830, Zm00001eb353130, Zm00001eb401530, Zm00001eb414990, Zm00001eb417300, Zm00001eb439310

MapMan bin: Protein homeostasis > ubiquitin-proteasome system > ubiquitin-fold protein conjugation
Identifier: 19.2.2
Parent bin: Protein homeostasis > ubiquitin-proteasome system
Child terms with annotated genes: Protein homeostasis > ubiquitin-proteasome system > ubiquitin-fold protein conjugation > ubiquitin conjugation (ubiquitylation) (382); Protein homeostasis > ubiquitin-proteasome system > ubiquitin-fold protein conjugation > SUMO conjugation (sumoylation) (20); Protein homeostasis > ubiquitin-proteasome system > ubiquitin-fold protein conjugation > RUB/NEDD8 conjugation (neddylation) (14); Protein homeostasis > ubiquitin-proteasome system > ubiquitin-fold protein conjugation > MUB conjugation (16); Protein homeostasis > ubiquitin-proteasome system > ubiquitin-fold protein conjugation > UFM conjugation (4); Protein homeostasis > ubiquitin-proteasome system > ubiquitin-fold protein conjugation > URM conjugation (1); Protein homeostasis > ubiquitin-proteasome system > ubiquitin-fold protein conjugation > Cullin-based ubiquitylation complexes (149)
